Pathway: Other glycan degradation - Paraburkholderia caribensis
KEGG pathway bcai00511
Organism: Paraburkholderia caribensis (Prokaryotes > Bacteria > Betaproteobacteria > Paraburkholderia)
The steps and any description are KEGG's general ones. This genome's genes are matched to them by orthology.
Class: Metabolism > Glycan biosynthesis and metabolism

[Genes]
K788_0002101: Glycosyl hydrolases family 2, sugar binding domain [K01190; EC 3.2.1.23]
